Malonyl-CoA biosynthesis in Pseudotabrizicola alkalilacus

Class: Lipid metabolism. Proteins placed by automatic annotation (unreviewed entries).

Sub-pathway: malonyl-CoA from acetyl-CoA
Step 1 of 1: biotin carboxylase (EC 6.3.4.14). Genes: accC (D1012_11875, A0A411Z1C1)
  N(6)-biotinyl-L-lysyl-[protein] + hydrogencarbonate + ATP = N(6)-carboxybiotinyl-L-lysyl-[protein] + ADP + phosphate + H(+) [RHEA:13501]
Step 1 of 1: acetyl-CoA carboxytransferase (EC 2.1.3.15). Genes: accD (D1012_04555, A0A411Z4Y2), accA (D1012_00895, A0A411Z6M8)
  N(6)-carboxybiotinyl-L-lysyl-[protein] + acetyl-CoA = N(6)-biotinyl-L-lysyl-[protein] + malonyl-CoA [RHEA:54728]
